MapMan bin: Protein biosynthesis > ribosome biogenesis > small ribosomal subunit (SSU) > SSU proteome > component RPS10
Species: Chlamydomonas reinhardtii
Database: MapMan bin assignment (PLAZA 5.0)
Identifier: 17.1.3.1.11
Parent bin: Protein biosynthesis > ribosome biogenesis > small ribosomal subunit (SSU) > SSU proteome

Genes assigned to this bin (1):
- CHLRE_09g411100v5 (ribosomal protein S10;uncharacterized protein)
